RNA processing > pre-RNA splicing > spliceosome-associated non-snRNP factor activities > splicing factor (RS31/40/41)
Spirodela polyrhiza, MapMan bin assignment (MapMan store resource 545)

Identifier: 16.1.4.4
Parent bin: RNA processing > pre-RNA splicing > spliceosome-associated non-snRNP factor activities

Genes assigned to this bin (2):
- spipo1g0097700
- spipo1g0101400
